A KEGG organism pathway
Organism: Ralstonia syzygii subsp. celebesensis (Prokaryotes > Bacteria > Betaproteobacteria > Ralstonia)
Derived from the reference map by orthology, which does not show that the pathway is active here.
Only part of this genome's gene assignments is listed here.

Interactions and regulation (reference wiring, genes placed by orthology)
ptsP activates ptsP by phosphorylation.
ptsP activates JK151_15290 [fruA] by phosphorylation.
D-Mannose is linked to JK151_03640 [manXa] (relation type not given).
JK151_03640 [manXa] is linked to D-Mannose 6-phosphate (relation type not given).
pfkB is linked to beta-D-Fructose 1,6-bisphosphate (relation type not given).
Nitrogen is linked to ptsN (relation type not given).

Genes
pfkB (JK151_15285): 1-phosphofructokinase [K00882; EC 2.7.1.56]
JK151_15290: PTS fructose transporter subunit EIIBC [K02770; EC 2.7.1.202]
JK151_03640: PTS sugar transporter subunit IIA [K02793; EC 2.7.1.191]
ptsN (JK151_03340): nitrogen PTS system EIIA component [K02806; EC 2.7.1.-]
ptsP (JK151_03630): phosphoenolpyruvate--protein phosphotransferase [K08483; EC 2.7.3.9]
ptsP (JK151_21965): phosphoenolpyruvate--protein phosphotransferase [K23993; EC 2.7.3.9, 2.7.1.202]

Name of this pathway: Phosphotransferase system (PTS) - Ralstonia syzygii subsp. celebesensis
KEGG pathway rsg02060
Class: Environmental Information Processing > Membrane transport

The phosphoenolpyruvate (PEP)-dependent phosphotransferase system (PTS) is a major mechanism used by bacteria for uptake of carbohydrates, particularly hexoses, hexitols, and disaccharides, where the source of energy is from PEP. The PTS consists of two general components, enzyme I (EI) and histidine phosphocarrier protein (HPr), and of membrane-bound sugar specific permeases (enzymes II). Each enzyme II (EII) complex consists of one or two hydrophobic integral membrane domains (domains C and D) and two hydrophilic domains (domains A and B). EII complexes may exist as distinct proteins or as a single multidomain protein. The PTS catalyzes the uptake of carbohydrates and their conversion into their respective phosphoesters during transport. There are four successive phosphoryl transfers in the PTS. Initial autophosphorylation of EI, using PEP as a substrate, is followed by transfer of the phosphoryl group from EI to HPr. EIIA catalyzes the self-phosphoryl transfer from HPr after which the phosphoryl group is transferred to histidine or cysteine residues of EIIB. The sugar is transported through the membrane-bound EIIC and is phosphorylated by the appropriate sugar-specific EIIB.
